Organism: Pullulanibacillus pueri. Proteins placed by automatic annotation (unreviewed entries).

Sub-pathway: IMP from hypoxanthine
Step 1 of 1: hypoxanthine phosphoribosyltransferase (EC 2.4.2.8). Genes: hprT (GCM10007096_39240, A0A8J2ZZ64)
  GMP + diphosphate = guanine + 5-phospho-alpha-D-ribose 1-diphosphate [RHEA:25424]
  IMP + diphosphate = hypoxanthine + 5-phospho-alpha-D-ribose 1-diphosphate [RHEA:17973]

Pathway: IMP biosynthesis via salvage pathway (purine metabolism) in Pullulanibacillus pueri.
